XMP biosynthesis via de novo pathway in Kocuria tytonis

Class: Purine metabolism. Proteins placed by automatic annotation (unreviewed entries).

Sub-pathway: XMP from IMP
Step 1 of 1: IMP dehydrogenase (EC 1.1.1.205). Genes: guaB (C1C97_004580, A0A495AAS7)
  IMP + NAD(+) + H2O = XMP + NADH + H(+) [RHEA:11708]
